Organism: Vagococcus fluvialis. Proteins placed by automatic annotation (unreviewed entries).

Sub-pathway: L-asparagine from L-aspartate (ammonia route)
Step 1 of 1: aspartate--ammonia ligase (EC 6.3.1.1). Genes: asnA (CBF32_01110, A0A369B076)
  L-aspartate + NH4(+) + ATP = L-asparagine + AMP + diphosphate + H(+) [RHEA:11372]

Pathway: L-asparagine biosynthesis (amino-acid biosynthesis) in Vagococcus fluvialis.
